# O-Antigen nucleotide sugar biosynthesis - Caenorhabditis briggsae (nematode)
KEGG pathway cbr00541
Organism: Caenorhabditis briggsae (nematode) (Eukaryotes > Animals > other Ecdysozoa > Nematodes)
Genes are placed on KEGG's reference pathway by orthology. The organism may not use every step.
Class: Metabolism > Glycan biosynthesis and metabolism

## GDP-L-Fuc biosynthesis, GDP-Man => GDP-L-Fuc (module M01016, complete in this genome)
1) GDP-mannose => GDP-4-dehydro-6-deoxy-D-mannose. GDP-mannose <=> GDP-4-dehydro-6-deoxy-D-mannose + H2O (R00888, EC 4.2.1.47). Catalysed by GDPmannose 4,6-dehydratase: CBG_21737.
2) GDP-4-dehydro-6-deoxy-D-mannose => GDP-L-fucose. GDP-L-fucose + NADP+ <=> GDP-4-dehydro-6-deoxy-D-mannose + NADPH + H+ (R05692, EC 1.1.1.271). Catalysed by GDP-L-fucose synthase: Cbr-ger-1 (CBG_16511).

## Further reactions
  UDP-glucose => UDP-glucuronate. UDP-glucose + H2O + 2 NAD+ <=> UDP-glucuronate + 2 NADH + 2 H+ (R00286, EC 1.1.1.22). Catalysed by UDPglucose 6-dehydrogenase: Cbr-sqv-4 (CBG_09668).
  dTDP-4-oxo-6-deoxy-D-glucose <=> dTDP-4-dehydro-beta-L-rhamnose (R06514, EC 5.1.3.13). Catalysed by dTDP-4-dehydrorhamnose 3,5-epimerase: CBG_05010.
  UDP-glucose => UDP-4-dehydro-6-deoxy-D-glucose. UDP-glucose <=> UDP-4-dehydro-6-deoxy-D-glucose + H2O (R00293, EC 4.2.1.76). Catalysed by UDP-glucose 4,6-dehydratase: CBG_03656.
  D-Mannose 1-phosphate <=> GDP-mannose. GTP + D-Mannose 1-phosphate <=> Diphosphate + GDP-mannose (R00885, EC 2.7.7.13). Catalysed by mannose-1-phosphate guanylyltransferase: Cbr-tag-335 (CBG_06266), CBG_12186.
  Ferricytochrome b5 => Ferrocytochrome b5. NADH + 2 Ferricytochrome b5 <=> NAD+ + 2 Ferrocytochrome b5 + H+ (R00100, EC 1.6.2.2). Catalysed by cytochrome-b5 reductase: CBG_08008, CBG_18935, CBG_18938.
  D-Glucose 1-phosphate <=> UDP-glucose. UTP + D-Glucose 1-phosphate <=> Diphosphate + UDP-glucose (R00289, EC 2.7.7.9). Catalysed by UTP--glucose-1-phosphate uridylyltransferase: CBG_18265.
  N-Acetyl-alpha-D-glucosamine 1-phosphate => UDP-N-acetyl-alpha-D-glucosamine. UTP + N-Acetyl-alpha-D-glucosamine 1-phosphate <=> Diphosphate + UDP-N-acetyl-alpha-D-glucosamine (R00416, EC 2.7.7.23). Catalysed by UDP-N-acetylglucosamine/UDP-N-acetylgalactosamine diphosphorylase: CBG_00819, CBG_01478.

## Compounds on the reference map, across all species
UDP-glucose; UDP-N-acetyl-alpha-D-glucosamine; GDP-mannose; D-Glucose 1-phosphate; CMP-N-acetylneuraminate; UDP-glucuronate; D-Ribulose 5-phosphate; UDP-N-acetyl-D-galactosamine; N-Acetylneuraminate; D-Mannose 6-phosphate; GDP-L-fucose; CDP-glucose; D-Mannose 1-phosphate; N-Acetyl-D-mannosamine; dTDP-4-dehydro-beta-L-rhamnose; dTDP-glucose; Ferricytochrome b5; Ferrocytochrome b5; D-Arabinose 5-phosphate; UDP-N-acetyl-D-mannosamine; 3-Deoxy-D-manno-octulosonate; CDP-4-dehydro-6-deoxy-D-glucose; GDP-4-dehydro-6-deoxy-D-mannose; CDP-abequose; UDP-L-rhamnose; UDP-L-iduronate; GDP-6-deoxy-D-talose; GDP-6-deoxy-D-mannose; dTDP-6-deoxy-beta-L-talose; dTDP-L-rhamnose; N-Glycoloyl-neuraminate; CDP-3,6-dideoxy-D-glucose; CDP-3,6-dideoxy-D-mannose; CMP-N-glycoloylneuraminate; UDP-4-dehydro-6-deoxy-D-glucose; CMP-3-deoxy-D-manno-octulosonate; N-Acetyl-D-mannosamine 6-phosphate; dTDP-4-amino-4,6-dideoxy-D-glucose; CDP-4-dehydro-3,6-dideoxy-D-glucose; dTDP-4-amino-4,6-dideoxy-D-galactose; 3-Deoxy-D-manno-octulosonate 8-phosphate; N-Acetyl-alpha-D-glucosamine 1-phosphate; UDP-N-acetyl-2-amino-2-deoxy-D-glucuronate; UDP-2-acetamido-4-dehydro-2,6-dideoxyglucose; UDP-2-acetamido-4-amino-2,4,6-trideoxy-alpha-D-glucose; Sedoheptulose 7-phosphate; dTDP-4-acetamido-4,6-dideoxy-D-glucose; UDP-N-acetyl-D-mannosaminouronate; N-Acetylneuraminate 9-phosphate; ADP-D-glycero-beta-D-manno-heptose; ADP-L-glycero-beta-D-manno-heptose; dTDP-D-fucose; D-glycero-beta-D-manno-Heptose 7-phosphate; D-glycero-beta-D-manno-Heptose 1-phosphate; D-glycero-beta-D-manno-Heptose 1,7-bisphosphate; dTDP-4-oxo-6-deoxy-D-glucose; dTDP-3-oxo-6-deoxy-D-glucose; dTDP-3-amino-3,6-dideoxy-D-glucose; UDP-N-acetyl-D-galactosaminuronic acid; UDP-L-Ara4N; UDP-L-Ara4FN; UDP-L-Ara4O; Undecaprenyl phosphate alpha-L-Ara4FN; Undecaprenyl phosphate alpha-L-Ara4N; CDP-4-dehydro-3,6-dideoxy-D-glucose epimer; CDP-ascarylose; UDP-4-keto-rhamnose; UDP-2,3-diacetamido-2,3-dideoxy-alpha-D-glucuronate; UDP-2,3-diacetamido-2,3-dideoxy-alpha-D-mannuronate; UDP-2-acetamido-2,6-dideoxy-beta-L-arabino-hexos-4-ulose; D-glycero-alpha-D-manno-Heptose 7-phosphate; D-glycero-alpha-D-manno-Heptose 1,7-bisphosphate; D-glycero-alpha-D-manno-Heptose 1-phosphate; GDP-D-glycero-alpha-D-manno-heptose; dTDP-3-amino-3,6-dideoxy-alpha-D-galactopyranose; dTDP-3-dehydro-6-deoxy-alpha-D-galactopyranose; UDP-4-amino-4,6-dideoxy-N-acetyl-beta-L-altrosamine; UDP-2,4-bis(acetamido)-2,4,6-trideoxy-beta-L-altropyranose; 2,4-Bis(acetamido)-2,4,6-trideoxy-beta-L-altropyranose; Pseudaminic acid; CMP-pseudaminic acid; dTDP-3-acetamido-3,6-dideoxy-alpha-D-galactopyranose; UDP-N,N'-diacetylbacillosamine; UDP-2-acetamido-3-amino-2,3-dideoxy-alpha-D-glucuronate; UDP-2-acetamido-2-deoxy-alpha-D-ribo-hex-3-uluronate; dTDP-4-acetamido-4,6-dideoxy-alpha-D-galactose; N,N'-Diacetyllegionaminate; CMP-N,N'-diacetyllegionaminate; 2,4-Diacetamido-2,4,6-trideoxy-D-mannopyranose; GDP-4-dehydro-3,6-dideoxy-alpha-D-mannose; GDP-beta-L-colitose; GDP-4-amino-4,6-dideoxy-alpha-D-mannose; GDP-4-acetamido-4,6-dideoxy-alpha-D-mannose; dTDP-alpha-D-fucofuranose; UDP-2-acetamido-2,6-dideoxy-beta-L-talose; UDP-2-acetamido-2,6-dideoxy-beta-L-lyxo-4-hexulose; UDP-N-acetyl-beta-L-fucosamine; 3-Deoxy-D-glycero-D-galacto-non-2-ulopyranosonate; 3-Deoxy-D-glycero-D-galacto-non-2-ulopyranosonate 9-phosphate; CMP-3-deoxy-D-glycero-D-galacto-non-2-ulopyranosonate; UDP-2-acetamido-2-deoxy-alpha-D-galacturonamide; UDP-2,3-dideoxy-2-acetamido-3-acetamidino-alpha-D-mannuronic acid; UDP-2-acetamido-4-(D-alanylamino)-2,4,6-trideoxy-alpha-D-glucopyranose; UDP-2-acetamido-4-(D-alanylamino)-2,4,6-trideoxy-alpha-D-mannopyranose; 2-Acetamido-4-(D-alanylamino)-2,4,6-trideoxy-D-mannopyranose; 5-N-Acetyl-7-N-(D-alanyl)-legionaminic acid; CMP-5-N-acetyl-7-N-(D-alanyl)-legionaminic acid; UDP-2,4-diacetamido-2,4,6-trideoxy-beta-L-idose; UDP-2,4-diacetamido-2,4,6-trideoxy-beta-L-gulose; 2,4-Diacetamido-2,4,6-trideoxy-beta-L-gulose; 5,7-Diacetamido-3,5,7,9-tetradeoxy-L-glycero-D-galacto-non-2-ulosonic acid; CMP-5,7-diacetamido-3,5,7,9-tetradeoxy-L-glycero-D-galacto-non-2-ulosonic acid; dTDP-3-acetamido-3,6-dideoxy-alpha-D-glucose; UDP-2-acetamido-2,6-dideoxy-alpha-D-galactose; UDP-2-acetamido-2,6-dideoxy-alpha-D-glucose; UDP-2,6-dideoxy-2-acetamidino-beta-L-galactose; UDP-4-amino-4,6-dideoxy-N-acetyl-beta-L-idosamine; GDP-N-formyl-alpha-D-perosamine; UDP-2-acetamido-4-amino-2,4,6-trideoxy-D-galactose; UDP-2-acetamido-2-deoxy-L-altruronic acid; UDP-N-acetyl-alpha-D-xylosamine; UDP-yelosamine

## Modules complete in this genome
  GDP-L-Fuc biosynthesis, GDP-Man => GDP-L-Fuc (M01016)

## Related pathways
  Pentose phosphate pathway; Fructose and mannose metabolism; Amino sugar and nucleotide sugar metabolism
